Organism: Chenopodium quinoa
Source: MapMan bin assignment (PLAZA 5.0)

Genes assigned to this bin (16):
AUR62011658, AUR62014945, AUR62015004, AUR62015174, AUR62017100, AUR62019329, AUR62041243, LOC110694254, LOC110702002, LOC110727339, LOC110730263, LOC110730742, LOC110730910, LOC110732446, LOC110735505, LOC110736249

MapMan bin: Carbohydrate metabolism > starch metabolism > degradation > hydrolysis and phosphorolysis > amylase activities > beta amylase
Identifier: 3.2.3.3.1.2
Parent bin: Carbohydrate metabolism > starch metabolism > degradation > hydrolysis and phosphorolysis > amylase activities
